A KEGG organism pathway
Organism: Algihabitans albus (Prokaryotes > Bacteria > Alphaproteobacteria > Algihabitans)
The steps and any description are KEGG's general ones. This genome's genes are matched to them by orthology.
Only part of this genome's gene assignments is listed here.

Interactions and regulation (reference wiring, genes placed by orthology)
Key: -> activation, -| inhibition, => induced expression, =| repressed expression, --- binding, -+- dissociation, ..> indirect effect, -/- lost interaction, ... state change.
lpxA -> KDO2-lipid A

Genes
lpxA (ABWI00_06565): (GenBank) acyl-ACP--UDP-N-acetylglucosamine O-acyltransferase [K00677; EC 2.3.1.129]
ABWI00_16050: N-acetylmuramoyl-L-alanine amidase [K01448; EC 3.5.1.28]
ABWI00_10410: DegQ family serine endoprotease [K04771; EC 3.4.21.107]
ABWI00_13525: Do family serine endopeptidase [K04771; EC 3.4.21.107]
ABWI00_11765: efflux RND transporter permease subunit [K18138]
ABWI00_13840: multidrug efflux RND transporter permease subunit [K18138]

Name of this pathway: Cationic antimicrobial peptide (CAMP) resistance - Algihabitans albus
KEGG pathway aalu01503
Class: Human Diseases > Drug resistance: antimicrobial
